Organism: Sphingomonas rubra. Proteins placed by automatic annotation (unreviewed entries).

Member: glycerol-3-phosphate dehydrogenase [NAD(P)(+)] (EC 1.1.1.94); glycerol-3-phosphate dehydrogenase (NAD(+)) (EC 1.1.1.8). Genes: gpsA (SAMN04488241_102364, A0A1I5QXP8)
  sn-glycerol 3-phosphate + NAD(+) = dihydroxyacetone phosphate + NADH + H(+) [RHEA:11092]
  sn-glycerol 3-phosphate + NADP(+) = dihydroxyacetone phosphate + NADPH + H(+) [RHEA:11096]

Pathway: glycerophospholipid metabolism (membrane lipid metabolism) in Sphingomonas rubra.
